Lipopolysaccharide biosynthesis in Paracidovorax wautersii

Class: Bacterial outer membrane biogenesis. Proteins placed by automatic annotation (unreviewed entries).

Member: 3-deoxy-8-phosphooctulonate synthase (EC 2.5.1.55). Genes: kdsA (SAMN04489711_10781, A0A1I2EFB7)
  D-arabinose 5-phosphate + phosphoenolpyruvate + H2O = 3-deoxy-alpha-D-manno-2-octulosonate-8-phosphate + phosphate [RHEA:14053]
